LPS lipid A biosynthesis in Owenweeksia hongkongensis DSM 17368

Class: Bacterial outer membrane biogenesis. Proteins placed by automatic annotation (unreviewed entries).

Member: UDP-3-O-(3-hydroxymyristoyl)glucosamine N-acyltransferase (EC 2.3.1.191). Genes: lpxD (Oweho_1836, G8R1P0)
  a UDP-3-O-[(3R)-3-hydroxyacyl]-alpha-D-glucosamine + a (3R)-hydroxyacyl-[ACP] = a UDP-2-N,3-O-bis[(3R)-3-hydroxyacyl]-alpha-D-glucosamine + holo-[ACP] + H(+) [RHEA:53836]
